# Valine, leucine and isoleucine biosynthesis - Labilibaculum antarcticum
KEGG pathway mbas00290
Organism: Labilibaculum antarcticum (Prokaryotes > Bacteria > Bacteroidota > Labilibaculum)
Derived from the reference map by orthology, which does not show that the pathway is active here.
Class: Metabolism > Amino acid metabolism

Valine/isoleucine biosynthesis, pyruvate => valine / 2-oxobutanoate => isoleucine (module M00019, complete in this genome):
Step 1: Pyruvate => (S)-2-Acetolactate. (S)-2-Acetolactate + CO2 <=> 2 Pyruvate (R00226, EC 2.2.1.6). Catalysed by acetolactate synthase I/II/III large subunit: ALGA_0739, ALGA_2472; acetolactate synthase I/III small subunit: ALGA_0738.
Step 2: (S)-2-Acetolactate <=> 3-Hydroxy-3-methyl-2-oxobutanoic acid (R05071, EC 1.1.1.86). Catalysed by ketol-acid reductoisomerase: ALGA_0737.
Step 3: 3-Hydroxy-3-methyl-2-oxobutanoic acid <=> (R)-2,3-Dihydroxy-3-methylbutanoate. (R)-2,3-Dihydroxy-3-methylbutanoate + NADP+ <=> 3-Hydroxy-3-methyl-2-oxobutanoic acid + NADPH + H+ (R04440, EC 1.1.1.86). Catalysed by ketol-acid reductoisomerase: ALGA_0737.
- Alternative to steps 2-3: (S)-2-Acetolactate => (R)-2,3-Dihydroxy-3-methylbutanoate. (R)-2,3-Dihydroxy-3-methylbutanoate + NADP+ <=> (S)-2-Acetolactate + NADPH + H+ (R04439, EC 1.1.1.86). Catalysed by ketol-acid reductoisomerase: ALGA_0737.
Step 4: (R)-2,3-Dihydroxy-3-methylbutanoate => 3-Methyl-2-oxobutanoic acid. (R)-2,3-Dihydroxy-3-methylbutanoate <=> 3-Methyl-2-oxobutanoic acid + H2O (R04441, EC 4.2.1.9). Catalysed by dihydroxy-acid dehydratase: ALGA_0740.
Step 5: 3-Methyl-2-oxobutanoic acid => L-Valine. L-Valine + 2-Oxoglutarate <=> 3-Methyl-2-oxobutanoic acid + L-Glutamate (R01214, EC 2.6.1.42). Catalysed by branched-chain amino acid aminotransferase: ALGA_1700, ALGA_2887.
Step 6: New starting compound: 2-Oxobutanoate => (S)-2-Aceto-2-hydroxybutanoate. Pyruvate + 2-Oxobutanoate <=> (S)-2-Aceto-2-hydroxybutanoate + CO2 (R08648, EC 2.2.1.6). Catalysed by acetolactate synthase I/II/III large subunit: ALGA_0739, ALGA_2472; acetolactate synthase I/III small subunit: ALGA_0738.
Step 7: (S)-2-Aceto-2-hydroxybutanoate <=> (R)-3-Hydroxy-3-methyl-2-oxopentanoate (R05069, EC 1.1.1.86). Catalysed by ketol-acid reductoisomerase: ALGA_0737.
Step 8: (R)-3-Hydroxy-3-methyl-2-oxopentanoate <=> (R)-2,3-Dihydroxy-3-methylpentanoate. (R)-2,3-Dihydroxy-3-methylpentanoate + NADP+ <=> (R)-3-Hydroxy-3-methyl-2-oxopentanoate + NADPH + H+ (R05068, EC 1.1.1.86). Catalysed by ketol-acid reductoisomerase: ALGA_0737.
Step 9: (R)-2,3-Dihydroxy-3-methylpentanoate => (S)-3-Methyl-2-oxopentanoic acid. (R)-2,3-Dihydroxy-3-methylpentanoate <=> (S)-3-Methyl-2-oxopentanoic acid + H2O (R05070, EC 4.2.1.9). Catalysed by dihydroxy-acid dehydratase: ALGA_0740.
Step 10: (S)-3-Methyl-2-oxopentanoic acid => L-Isoleucine. L-Isoleucine + 2-Oxoglutarate <=> (S)-3-Methyl-2-oxopentanoic acid + L-Glutamate (R02199, EC 2.6.1.42). Catalysed by branched-chain amino acid aminotransferase: ALGA_1700, ALGA_2887.

Isoleucine biosynthesis, pyruvate => 2-oxobutanoate (module M00535, complete in this genome):
Step 1: Pyruvate => (R)-2-Methylmalate. Acetyl-CoA + Pyruvate + H2O <=> (R)-2-Methylmalate + CoA (R07399, EC 2.3.3.21). Catalysed by (R)-citramalate synthase: ALGA_0733.
Step 2: (R)-2-Methylmalate => 2-Methylmaleate. (R)-2-Methylmalate <=> 2-Methylmaleate + H2O (R03896, EC 4.2.1.35). Catalysed by 3-isopropylmalate/(R)-2-methylmalate dehydratase large subunit: ALGA_0735, ALGA_2833, ALGA_2834; 3-isopropylmalate/(R)-2-methylmalate dehydratase small subunit: ALGA_0734.
Step 3: 2-Methylmaleate => D-erythro-3-Methylmalate. 2-Methylmaleate + H2O <=> D-erythro-3-Methylmalate (R03898, EC 4.2.1.35). Catalysed by 3-isopropylmalate/(R)-2-methylmalate dehydratase large subunit: ALGA_0735, ALGA_2833, ALGA_2834; 3-isopropylmalate/(R)-2-methylmalate dehydratase small subunit: ALGA_0734.
Step 4: D-erythro-3-Methylmalate => 2-Oxobutanoate. 2-Oxobutanoate + CO2 + NADH + H+ <=> D-erythro-3-Methylmalate + NAD+ (R00994, EC 1.1.1.85). Catalysed by 3-isopropylmalate dehydrogenase: ALGA_0732.

Leucine biosynthesis, 2-oxoisovalerate => 2-oxoisocaproate (module M00432, complete in this genome):
Step 1: 3-Methyl-2-oxobutanoic acid + Acetyl-CoA => alpha-Isopropylmalate. alpha-Isopropylmalate + CoA <=> Acetyl-CoA + 3-Methyl-2-oxobutanoic acid + H2O (R01213, EC 2.3.3.13). Catalysed by 2-isopropylmalate synthase: ALGA_0736.
Step 2: alpha-Isopropylmalate <=> (2R,3S)-3-Isopropylmalate. alpha-Isopropylmalate <=> 2-Isopropylmaleate + H2O (R03968, EC 4.2.1.33). Catalysed by 3-isopropylmalate/(R)-2-methylmalate dehydratase large subunit: ALGA_0735, ALGA_2833, ALGA_2834; 3-isopropylmalate/(R)-2-methylmalate dehydratase small subunit: ALGA_0734. Then: (2R,3S)-3-Isopropylmalate <=> 2-Isopropylmaleate + H2O (R04001, EC 4.2.1.33). Catalysed by 3-isopropylmalate/(R)-2-methylmalate dehydratase large subunit: ALGA_0735, ALGA_2833, ALGA_2834; 3-isopropylmalate/(R)-2-methylmalate dehydratase small subunit: ALGA_0734.
Step 3: (2R,3S)-3-Isopropylmalate => 4-Methyl-2-oxopentanoate. (2R,3S)-3-Isopropylmalate + NAD+ <=> (2S)-2-Isopropyl-3-oxosuccinate + NADH + H+ (R04426, EC 1.1.1.85). Catalysed by 3-isopropylmalate dehydrogenase: ALGA_0732. Then: 4-Methyl-2-oxopentanoate + CO2 <=> (2S)-2-Isopropyl-3-oxosuccinate (R01652). Non-enzymatic.

Further reactions:
- L-Threonine => 2-Oxobutanoate. L-Threonine <=> 2-Oxobutanoate + Ammonia (R00996, EC 4.3.1.19). Catalysed by threonine dehydratase: ALGA_0731, ALGA_3950.
- L-Leucine <=> 4-Methyl-2-oxopentanoate. L-Leucine + 2-Oxoglutarate <=> 4-Methyl-2-oxopentanoate + L-Glutamate (R01090, EC 2.6.1.42). Catalysed by branched-chain amino acid aminotransferase: ALGA_1700, ALGA_2887.

Modules complete in this genome:
- Valine/isoleucine biosynthesis, pyruvate => valine / 2-oxobutanoate => isoleucine (M00019)
- Isoleucine biosynthesis, pyruvate => 2-oxobutanoate (M00535)
- Isoleucine biosynthesis, threonine => 2-oxobutanoate => isoleucine (M00570)
- Leucine biosynthesis, 2-oxoisovalerate => 2-oxoisocaproate (M00432)
